Respiration in Neisseria shayeganii 871
Subsystem of AGORA2 Neisseria shayeganii 871, a genome-scale metabolic model of Neisseria shayeganii 871, version 2.01. It holds 7 reactions and 7 genes.
Reactions are grouped by the subsystem they have in other AGORA2 strains.

- ADP [cytoplasm] + 4 H+ [periplasm] + phosphate [cytoplasm] => ATP [cytoplasm] + H2O [cytoplasm] + 3 H+ [cytoplasm]. ATP synthase (four protons for one ATP), periplasmatic, no gene assigned.
- 2 Ferrocytochrome C + 2 H+ + 0.5 O2 => 2 Ferricytochrome c + H2O in the cytoplasm. cytochrome-c oxidase (2 protons) (EC 1.9.3.1), encoded by HMPREF9371_RS09270 or HMPREF9371_RS09395 or HMPREF9371_RS04590 or HMPREF9371_RS09405 or HMPREF9371_RS09410.
- 2 Ferrocytochrome C [cytoplasm] + 6 H+ [cytoplasm] + 0.5 O2 [cytoplasm] => 2 Ferricytochrome c [cytoplasm] + H2O [cytoplasm] + 4 H+ [periplasm]. cytochrome-c oxidase (H+/e- = 2), periplasmatic, no gene assigned.
- 2 H+ [cytoplasm] + Menaquinol 8 [cytoplasm] + 0.5 O2 [cytoplasm] => H2O [cytoplasm] + 2 H+ [periplasm] + Menaquinone 8 [cytoplasm]. cytochrome oxidase bd (menaquinol-8: 2 protons), periplasmatic, no gene assigned.
- 2 H+ [cytoplasm] + 0.5 O2 [cytoplasm] + Ubiquinol-8 [cytoplasm] => H2O [cytoplasm] + 2 H+ [periplasm] + Ubiquinone-8 [cytoplasm]. cytochrome oxidase bd (ubiquinol-8: 2 protons), periplasmatic, no gene assigned.
- Reduced ferredoxin + NADP+ <=> Oxidized ferredoxin + H+ + NADPH in the cytoplasm. ferredoxin oxidoreductase (EC 1.18.1.2), encoded by HMPREF9371_RS04840 or HMPREF9371_RS01610.
- 4.5 H+ [cytoplasm] + NADH [cytoplasm] + Ubiquinone-8 [cytoplasm] => 3.5 H+ [periplasm] + NAD+ [cytoplasm] + Ubiquinol-8 [cytoplasm]. NADH dehydrogenase (ubiquinone-8 & 3.5 protons), periplasmatic, no gene assigned.

Genes: HMPREF9371_RS09270, HMPREF9371_RS09395, HMPREF9371_RS04590, HMPREF9371_RS09405, HMPREF9371_RS09410, HMPREF9371_RS04840, HMPREF9371_RS01610